Pentose phosphate pathway in Acinetobacter halotolerans

Class: Carbohydrate degradation. Proteins placed by automatic annotation (unreviewed entries).

Sub-pathway: D-ribose 5-phosphate from D-ribulose 5-phosphate (non-oxidative stage)
Step 1 of 1: ribose-5-phosphate isomerase (EC 5.3.1.6). Genes: rpiA (EXE30_04705, A0A4Q6XD14)
  aldehydo-D-ribose 5-phosphate = D-ribulose 5-phosphate [RHEA:14657]

Sub-pathway: D-glyceraldehyde 3-phosphate and beta-D-fructose 6-phosphate from D-ribose 5-phosphate and D-xylulose 5-phosphate (non-oxidative stage)
Step 2 of 3: transaldolase (EC 2.2.1.2). Genes: tal (EXE30_12790, A0A4Q6XDR7)
  D-sedoheptulose 7-phosphate + D-glyceraldehyde 3-phosphate = D-erythrose 4-phosphate + beta-D-fructose 6-phosphate [RHEA:17053]
